A KEGG organism pathway
Organism: Neodiprion virginianus (Eukaryotes > Animals > Insects > Hymenoptera)
Derived from the reference map by orthology, which does not show that the pathway is active here.
Only part of this genome's gene assignments is listed here.

[Reaction sequence 1]
1. Uracil <=> 5,6-Dihydrouracil. 5,6-Dihydrouracil + NADP+ <=> Uracil + NADPH + H+ (R00978, EC 1.3.1.2). Catalysed by dihydropyrimidine dehydrogenase (NADP+): su(r) (124306295).
2. 5,6-Dihydrouracil <=> 3-Ureidopropionate. 5,6-Dihydrouracil + H2O <=> 3-Ureidopropionate (R02269, EC 3.5.2.2). Catalysed by dihydropyrimidinase: CRMP (124304989).
3. 3-Ureidopropionate => beta-Alanine. 3-Ureidopropionate + H2O <=> beta-Alanine + CO2 + Ammonia (R00905, EC 3.5.1.6). Catalysed by beta-ureidopropionase: pyd3 (124296868).
4. New starting compound: Thymine <=> (R)-5,6-Dihydrothymine. (R)-5,6-Dihydrothymine + NADP+ <=> Thymine + NADPH + H+ (R01415, EC 1.3.1.2). Catalysed by dihydropyrimidine dehydrogenase (NADP+): su(r).
5. (R)-5,6-Dihydrothymine <=> (R)-3-Ureidoisobutyrate. (R)-5,6-Dihydrothymine + H2O <=> (R)-3-Ureidoisobutyrate (R03055, EC 3.5.2.2). Catalysed by dihydropyrimidinase: CRMP.
6. (R)-3-Ureidoisobutyrate => (R)-3-Amino-2-methylpropanoate. (R)-3-Ureidoisobutyrate + H2O <=> (R)-3-Amino-2-methylpropanoate + CO2 + Ammonia (R04666, EC 3.5.1.6). Catalysed by beta-ureidopropionase: pyd3.

[Reaction sequence 2]
1. UDP => dUDP. dUDP + Thioredoxin disulfide + H2O <=> Thioredoxin + UDP (R02018, EC 1.17.4.1). Catalysed by ribonucleoside-diphosphate reductase subunit M1: RnrL (124300519); ribonucleoside-diphosphate reductase subunit M2: RnrS (124304719).
2. dUDP <=> dUTP. ATP + dUDP <=> ADP + dUTP (R02331, EC 2.7.4.6). Catalysed by nucleoside-diphosphate kinase: awd (124298204), nmdyn-D7 (124300864), 124303270.
3. dUTP => dUMP. dUTP + H2O <=> dUMP + Diphosphate (R02100, EC 3.6.1.23). Catalysed by dUTP diphosphatase: 124301839.
4. dUMP => dTMP. dUMP + 5,10-Methylenetetrahydrofolate <=> Dihydrofolate + dTMP (R02101, EC 2.1.1.45). Catalysed by thymidylate synthase: Ts (124306843).
5. dTMP => dTDP. ATP + dTMP <=> ADP + dTDP (R02094, EC 2.7.4.9). Catalysed by dTMP kinase: 124301173.
6. dTDP <=> dTTP. ATP + dTDP <=> ADP + dTTP (R02093, EC 2.7.4.6). Catalysed by nucleoside-diphosphate kinase: awd, nmdyn-D7, 124303270.

[Reaction sequence 3]
1. UMP <=> UDP. ATP + UMP <=> ADP + UDP (R00158, EC 2.7.4.14). Catalysed by UMP-CMP kinase: Dak1 (124307013).
2. UDP <=> UTP. ATP + UDP <=> ADP + UTP (R00156, EC 2.7.4.6). Catalysed by nucleoside-diphosphate kinase: awd, nmdyn-D7, 124303270.
3. UTP => CTP. ATP + UTP + Ammonia <=> ADP + Orthophosphate + CTP (R00571, EC 6.3.4.2). Catalysed by CTP synthase: Ctps (124301782). Alternatively: ATP + UTP + L-Glutamine + H2O <=> ADP + Orthophosphate + CTP + L-Glutamate (R00573, EC 6.3.4.2). Catalysed by CTP synthase: Ctps.
4. CTP <=> CDP. ATP + CDP <=> ADP + CTP (R00570, EC 2.7.4.6). Catalysed by nucleoside-diphosphate kinase: awd, nmdyn-D7, 124303270.

[Reaction sequence 4]
1. ADP => dADP. dADP + Thioredoxin disulfide + H2O <=> Thioredoxin + ADP (R02017, EC 1.17.4.1). Catalysed by ribonucleoside-diphosphate reductase subunit M1: RnrL; ribonucleoside-diphosphate reductase subunit M2: RnrS.
2. dADP => dATP. ATP + dADP <=> ADP + dATP (R01137, EC 2.7.4.6). Catalysed by nucleoside-diphosphate kinase: awd, nmdyn-D7, 124303270.
3. New starting compound: GDP => dGDP. dGDP + Thioredoxin disulfide + H2O <=> GDP + Thioredoxin (R02019, EC 1.17.4.1). Catalysed by ribonucleoside-diphosphate reductase subunit M1: RnrL; ribonucleoside-diphosphate reductase subunit M2: RnrS.
4. dGDP => dGTP. ATP + dGDP <=> ADP + dGTP (R01857, EC 2.7.4.6). Catalysed by nucleoside-diphosphate kinase: awd, nmdyn-D7, 124303270.
5. New starting compound: CDP => dCDP. dCDP + Thioredoxin disulfide + H2O <=> Thioredoxin + CDP (R02024, EC 1.17.4.1). Catalysed by ribonucleoside-diphosphate reductase subunit M1: RnrL; ribonucleoside-diphosphate reductase subunit M2: RnrS.
6. dCDP <=> dCTP. ATP + dCDP <=> ADP + dCTP (R02326, EC 2.7.4.6). Catalysed by nucleoside-diphosphate kinase: awd, nmdyn-D7, 124303270.
7. New starting compound: UDP => dUDP. Reaction R02018 (RnrL, RnrS), as in step 1 of reaction sequence 2.
8. dUDP <=> dUTP. Reaction R02331 (awd, nmdyn-D7, 124303270), as in step 2 of reaction sequence 2.

[Reaction sequence 5]
1. L-Glutamine => Carbamoyl phosphate. 2 ATP + L-Glutamine + HCO3- + H2O <=> 2 ADP + Orthophosphate + L-Glutamate + Carbamoyl phosphate (R00575, EC 6.3.5.5). Catalysed by carbamoyl-phosphate synthase / aspartate carbamoyltransferase / dihydroorotase: rudimentary (124298968).
2. Carbamoyl phosphate => N-Carbamoyl-L-aspartate. Carbamoyl phosphate + L-Aspartate <=> Orthophosphate + N-Carbamoyl-L-aspartate (R01397, EC 2.1.3.2). Catalysed by carbamoyl-phosphate synthase / aspartate carbamoyltransferase / dihydroorotase: rudimentary.
3. N-Carbamoyl-L-aspartate <=> (S)-Dihydroorotate. (S)-Dihydroorotate + H2O <=> N-Carbamoyl-L-aspartate (R01993, EC 3.5.2.3). Catalysed by carbamoyl-phosphate synthase / aspartate carbamoyltransferase / dihydroorotase: rudimentary.
4. (S)-Dihydroorotate <=> Orotate. (S)-Dihydroorotate + Quinone <=> Orotate + Hydroquinone (R01868, EC 1.3.5.2). Catalysed by dihydroorotate dehydrogenase: Dhod (124296821).
5. Orotate + 5-Phospho-alpha-D-ribose 1-diphosphate <=> Orotidine 5'-phosphate. Orotidine 5'-phosphate + Diphosphate <=> Orotate + 5-Phospho-alpha-D-ribose 1-diphosphate (R01870, EC 2.4.2.10). Catalysed by uridine monophosphate synthetase: r-l (124300721).
6. Orotidine 5'-phosphate => UMP. Orotidine 5'-phosphate <=> UMP + CO2 (R00965, EC 4.1.1.23). Catalysed by uridine monophosphate synthetase: r-l.

[Further reactions]
* UMP => Uridine. UMP + H2O <=> Uridine + Orthophosphate (R00963, EC 3.1.3.5). Catalysed by 5'-nucleotidase: Nt5b (124301584); 5'-nucleotidase: 124307201.
* Uridine => UMP. ATP + Uridine <=> ADP + UMP (R00964, EC 2.7.1.48). Catalysed by uridine kinase: Uck (124298013).
* Uracil <=> Pseudouridine 5'-phosphate. Uracil + D-Ribose 5-phosphate <=> Pseudouridine 5'-phosphate + H2O (R01055, EC 4.2.1.70). Catalysed by pseudouridylate synthase / pseudouridine kinase: 124301756.
* Uridine => UMP. UTP + Uridine <=> UDP + UMP (R00967). Catalysed by uridine kinase: Uck.
* Uridine => UMP. GTP + Uridine <=> GDP + UMP (R00968, EC 2.7.1.48). Catalysed by uridine kinase: Uck.
* Uridine => UMP. ITP + Uridine <=> IDP + UMP (R00970). Catalysed by uridine kinase: Uck.
* Uridine <=> Uracil. Uridine + Orthophosphate <=> Uracil + alpha-D-Ribose 1-phosphate (R01876, EC 2.4.2.3). Catalysed by uridine phosphorylase: 124298283.
* Uridine => UMP. dGTP + Uridine <=> dGDP + UMP (R01880). Catalysed by uridine kinase: Uck.
* Uridine => UMP. dTTP + Uridine <=> dTDP + UMP (R02097). Catalysed by uridine kinase: Uck.
* Uridine => UMP. dCTP + Uridine <=> dCDP + UMP (R02327). Catalysed by uridine kinase: Uck.
* Uridine => UMP. dUTP + Uridine <=> dUDP + UMP (R02332). Catalysed by uridine kinase: Uck.
* UDP => UMP. UDP + H2O <=> UMP + Orthophosphate (R00155, EC 3.6.1.6). Catalysed by ectonucleoside triphosphate diphosphohydrolase 5/6: 124307096; soluble calcium-activated nucleotidase 1: 124308408.
* dUMP => dUDP. ATP + dUMP <=> ADP + dUDP (R02098, EC 2.7.4.9). Catalysed by dTMP kinase: 124301173.
* dUMP => Deoxyuridine. dUMP + H2O <=> Deoxyuridine + Orthophosphate (R02102, EC 3.1.3.5, 3.1.3.89). Catalysed by 5'-nucleotidase: Nt5b; 5'-deoxynucleotidase: 124304163; 5'-nucleotidase: 124307201.
* Deoxyuridine => dUMP. ATP + Deoxyuridine <=> ADP + dUMP (R02099, EC 2.7.1.145). Catalysed by deoxynucleoside kinase: dnk (124300585).
* Deoxyuridine <=> Uracil. Deoxyuridine + Orthophosphate <=> Uracil + 2-Deoxy-D-ribose 1-phosphate (R02484, EC 2.4.2.3). Catalysed by uridine phosphorylase: 124298283.
* dTMP => Thymidine. dTMP + H2O <=> Thymidine + Orthophosphate (R01569, EC 3.1.3.5, 3.1.3.89). Catalysed by 5'-nucleotidase: Nt5b; 5'-deoxynucleotidase: 124304163; 5'-nucleotidase: 124307201.
* Thymidine => dTMP. ATP + Thymidine <=> ADP + dTMP (R01567, EC 2.7.1.145). Catalysed by deoxynucleoside kinase: dnk.
* Cytidine => CMP. ATP + Cytidine <=> ADP + CMP (R00513, EC 2.7.1.48). Catalysed by uridine kinase: Uck.
* CMP => Cytidine. CMP + H2O <=> Cytidine + Orthophosphate (R00511, EC 3.1.3.5). Catalysed by 5'-nucleotidase: Nt5b; 5'-nucleotidase: 124307201.
* Cytidine => CMP. UTP + Cytidine <=> UDP + CMP (R00516). Catalysed by uridine kinase: Uck.
* CMP <=> CDP. ATP + CMP <=> ADP + CDP (R00512, EC 2.7.4.14). Catalysed by UMP-CMP kinase: Dak1.
* dCMP => dUMP. dCMP + H2O <=> dUMP + Ammonia (R01663, EC 3.5.4.12). Catalysed by dCMP deaminase: 124307079.
* dCMP => Deoxycytidine. dCMP + H2O <=> Deoxycytidine + Orthophosphate (R01664, EC 3.1.3.5, 3.1.3.89). Catalysed by 5'-nucleotidase: Nt5b; 5'-deoxynucleotidase: 124304163; 5'-nucleotidase: 124307201.
* Deoxycytidine => dCMP. ATP + Deoxycytidine <=> ADP + dCMP (R01666, EC 2.7.1.145). Catalysed by deoxynucleoside kinase: dnk.
* dCMP <=> dCDP. ATP + dCMP <=> ADP + dCDP (R01665, EC 2.7.4.14). Catalysed by UMP-CMP kinase: Dak1.
* 2'-Deoxy-5-hydroxymethylcytidine-5'-diphosphate => 2'-Deoxy-5-hydroxymethylcytidine-5'-triphosphate. 2'-Deoxy-5-hydroxymethylcytidine-5'-diphosphate + ATP <=> 2'-Deoxy-5-hydroxymethylcytidine-5'-triphosphate + ADP (R00139, EC 2.7.4.6). Catalysed by nucleoside-diphosphate kinase: awd, nmdyn-D7, 124303270.
* Deoxycytidine => Deoxyuridine. Deoxycytidine + H2O <=> Deoxyuridine + Ammonia (R02485, EC 3.5.4.5). Catalysed by cytidine deaminase: 124305273.
* Cytidine => CMP. GTP + Cytidine <=> GDP + CMP (R00517, EC 2.7.1.48). Catalysed by uridine kinase: Uck.
* Cytidine => CMP. dATP + Cytidine <=> dADP + CMP (R01548). Catalysed by uridine kinase: Uck.
* Cytidine => Uridine. Cytidine + H2O <=> Uridine + Ammonia (R01878, EC 3.5.4.5). Catalysed by cytidine deaminase: 124305273.
* Cytidine => CMP. dGTP + Cytidine <=> dGDP + CMP (R02091). Catalysed by uridine kinase: Uck.
* Cytidine => CMP. dCTP + Cytidine <=> dCDP + CMP (R02371). Catalysed by uridine kinase: Uck.
* Cytidine => CMP. dUTP + Cytidine <=> dUDP + CMP (R02372). Catalysed by uridine kinase: Uck.
* P1,P4-Bis(5'-uridyl) tetraphosphate => UTP. P1,P4-Bis(5'-uridyl) tetraphosphate + H2O <=> UTP + UMP (R00969, EC 3.6.1.17). Catalysed by bis(5'-nucleosidyl)-tetraphosphatase: Apf (124301384).
* Pseudouridine => Pseudouridine 5'-phosphate. ATP + Pseudouridine <=> ADP + Pseudouridine 5'-phosphate (R03315, EC 2.7.1.83). Catalysed by pseudouridylate synthase / pseudouridine kinase: 124301756.

Name of this pathway: Pyrimidine metabolism - Neodiprion virginianus
KEGG pathway nvg00240
Class: Metabolism > Nucleotide metabolism

[Modules complete in this genome]
* Pyrimidine degradation, uracil => beta-alanine, thymine => 3-aminoisobutanoate (M00046)
* Pyrimidine ribonucleotide biosynthesis, UMP => UDP/UTP,CDP/CTP (M00052)
* Deoxyribonucleotide biosynthesis, ADP/GDP/CDP/UDP => dATP/dGTP/dCTP/dUTP (M00053)
* Pyrimidine deoxyribonucleotide biosynthesis, UDP => dTTP (M00938)
